Organism: Filimonas lacunae. Proteins placed by automatic annotation (unreviewed entries).

Sub-pathway: (R)-pantoate from 3-methyl-2-oxobutanoate
Step 1 of 2: 3-methyl-2-oxobutanoate hydroxymethyltransferase (EC 2.1.2.11). Genes: panB (SAMN05421788_105331, A0A173MCA5)
  (6R)-5,10-methylene-5,6,7,8-tetrahydrofolate + 3-methyl-2-oxobutanoate + H2O = 2-dehydropantoate + (6S)-5,6,7,8-tetrahydrofolate [RHEA:11824]

Sub-pathway: beta-alanine from L-aspartate
Step 1 of 1: aspartate 1-decarboxylase (EC 4.1.1.11). Genes: panD (SAMN05421788_105326, A0A173MCN2)
  L-aspartate + H(+) = beta-alanine + CO2 [RHEA:19497]

Sub-pathway: (R)-pantothenate from (R)-pantoate and beta-alanine
Step 1 of 1: pantoate--beta-alanine ligase (AMP-forming) (EC 6.3.2.1). Genes: panC (SAMN05421788_105325, A0A173MCK4)
  (R)-pantoate + beta-alanine + ATP = (R)-pantothenate + AMP + diphosphate + H(+) [RHEA:10912]

Pathway: (R)-pantothenate biosynthesis (cofactor biosynthesis) in Filimonas lacunae.
